# Sulfur relay system - Acetilactobacillus jinshanensis
KEGG pathway lji04122
Organism: Acetilactobacillus jinshanensis (Prokaryotes > Bacteria > Bacilli > Acetilactobacillus)
Genes are placed on KEGG's reference pathway by orthology. The organism may not use every step.
Class: Genetic Information Processing > Folding, sorting and degradation

[Interactions and regulation (reference wiring, genes placed by orthology)]
ELX58_01805 [iscS]/ELX58_06505 [iscS] activates thiI.

[Genes]
ELX58_01805: cysteine desulfurase [K04487; EC 2.8.1.7]
ELX58_06505: cysteine desulfurase [K04487; EC 2.8.1.7]
mnmA (ELX58_01815): tRNA 2-thiouridine(34) synthase MnmA [K00566; EC 2.8.1.13]
thiI (ELX58_06500): tRNA 4-thiouridine(8) synthase ThiI [K03151; EC 2.8.1.4]
